L-lysine biosynthesis via DAP pathway in Streptomyces fulvorobeus

Class: Amino-acid biosynthesis. Proteins placed by automatic annotation (unreviewed entries).

Sub-pathway: (S)-tetrahydrodipicolinate from L-aspartate
Step 1 of 4: aspartate kinase (EC 2.7.2.4). Genes: Sfulv_27850 (A0A7J0C7W6)
  L-aspartate + ATP = 4-phospho-L-aspartate + ADP [RHEA:23776]
Step 2 of 4: aspartate-semialdehyde dehydrogenase (EC 1.2.1.11). Genes: asd_1 (Sfulv_20190, A0A7J0C488)
  L-aspartate 4-semialdehyde + phosphate + NADP(+) = 4-phospho-L-aspartate + NADPH + H(+) [RHEA:24284]
Step 3 of 4: 4-hydroxy-tetrahydrodipicolinate synthase (EC 4.3.3.7). Genes: dapA2 (Sfulv_45580, A0A7J0CC11)
  L-aspartate 4-semialdehyde + pyruvate = (2S,4S)-4-hydroxy-2,3,4,5-tetrahydrodipicolinate + H2O + H(+) [RHEA:34171]
Step 4 of 4: 4-hydroxy-tetrahydrodipicolinate reductase (EC 1.17.1.8). Genes: dapB (Sfulv_45530, A0A7J0CB83)
  (S)-2,3,4,5-tetrahydrodipicolinate + NADP(+) + H2O = (2S,4S)-4-hydroxy-2,3,4,5-tetrahydrodipicolinate + NADPH + H(+) [RHEA:35331]
  (S)-2,3,4,5-tetrahydrodipicolinate + NAD(+) + H2O = (2S,4S)-4-hydroxy-2,3,4,5-tetrahydrodipicolinate + NADH + H(+) [RHEA:35323]

Sub-pathway: LL-2,6-diaminopimelate from (S)-tetrahydrodipicolinate (succinylase route)
Step 1 of 3: 2,3,4,5-tetrahydropyridine-2,6-dicarboxylate N-succinyltransferase (EC 2.3.1.117). Genes: dapD (Sfulv_12190, A0A7J0C1Z3)
  (S)-2,3,4,5-tetrahydrodipicolinate + succinyl-CoA + H2O = (S)-2-succinylamino-6-oxoheptanedioate + CoA [RHEA:17325]

Sub-pathway: DL-2,6-diaminopimelate from LL-2,6-diaminopimelate
Step 1 of 1: diaminopimelate epimerase (EC 5.1.1.7). Genes: dapF (Sfulv_45990, A0A7J0CBK3)
  (2S,6S)-2,6-diaminopimelate = meso-2,6-diaminopimelate [RHEA:15393]

Sub-pathway: L-lysine from DL-2,6-diaminopimelate
Step 1 of 1: diaminopimelate decarboxylase (EC 4.1.1.20). Genes: lysA_2 (Sfulv_42300, A0A7J0CA76)
  meso-2,6-diaminopimelate + H(+) = L-lysine + CO2 [RHEA:15101]
